EMBL GEMs Desulfococcus multivorans DSM 2059, a genome-scale metabolic model of Desulfococcus multivorans DSM 2059: subsystems with one or two reactions
The model file names no subsystems; reactions are grouped by the subsystem or pathway that their identifiers have in BiGG, VMH, KEGG or MetaCyc, so a group may be only a fragment of its pathway.

Aromatic Acid Breakdown
1. HPA permease (3HOXPACt2pp)
   H+ [periplasm] + 3 Hydroxyphenylacetic acid [periplasm] -> H+ [cytosol] + 3 Hydroxyphenylacetic acid [cytosol]
   Genes: WP_020878007.1
2. HPA monooxygenase (3HPAOX), EC 1.14.14.9
   H+ + NADH + O2 + 3 Hydroxyphenylacetic acid -> H2O + NAD+ + 3-4-Dihydroxyphenylacetate  (cytosol)

Benzoate degradation
1. 3-oxoadipyl-CoA thiolase (3OXCOAT), EC 2.3.1.174
   CoA + 3-Oxoadipyl-CoA -> Acetyl-CoA + Succinyl-CoA  (cytosol)
   Genes: WP_020877083.1 or WP_020877220.1 or WP_020878749.1

Tyrosine metabolism
1. 5 carboxymethyl 2 hydroxymuconate delta isomerase (5CM2HMUDI), EC 5.3.3.10
   5-Carboxymethyl-2-hydroxymuconate -> 5-Carboxy-2-oxohept-3-enedioate  (cytosol)
2. 2-hydroxyhepta-2,4-diene-1,7-dioate isomerase (HHDDI)
   2-Hydroxyhepta-2-4-dienedioate <-> 2-Oxohept-3-ene-1,7-dioate  (cytosol)
   Genes: WP_020876863.1

Aminosugars metabolism
1. Phosphoacetylglucosamine mutase (ACGAMPM), EC 5.4.2.3
   N-Acetyl-D-glucosamine 6-phosphate <-> N-Acetyl-D-glucosamine 1-phosphate  (cytosol)

Propanoate metabolism
1. Acetyl-CoA synthase (propionate) (ACS2), EC 6.2.1.17
   ATP + CoA + Propionate (n-C3:0) -> AMP + Propanoyl-CoA + Diphosphate  (cytosol)
   Genes: WP_020875170.1 or WP_020877043.1 or WP_020877061.1 or WP_020877551.1
2. Propionyl-CoA carboxylase (PPCOAC), EC 6.4.1.3
   ATP + Bicarbonate + Propanoyl-CoA -> ADP + H+ + (S)-Methylmalonyl-CoA + Phosphate  (cytosol)
   Genes: WP_020876071.1 or WP_020876903.1

Glycerolipid metabolism
1. Alcohol dehydrogenase  glycerol  NADP (ALCD19y), EC 1.1.1.72
   D-Glyceraldehyde + H+ + NADPH -> Glycerol + NADP+  (cytosol)
   Genes: WP_020875668.1 or WP_020877397.1

Tryptophan metabolism
1. Aldehyde dehydrogenase (indole-3-acetaldehyde, NAD) (ALDD20x), EC 1.2.1.3
   H2O + NAD+ + Indole 3 acetaldehyde -> 2 H+ + NADH + Indole 3 acetate  (cytosol)
2. Tryptophan transaminase (TRPTA), EC 2.6.1.27
   2-Oxoglutarate + L-Tryptophan <-> L-Glutamate + Indolepyruvate  (cytosol)
   Genes: WP_020875346.1 or WP_020878208.1 or WP_020878209.1 or WP_020878585.1

Ubiquinone Biosynthesis
1. S-adenosylmethione:2-demthylmenaquinone methyltransferase (menaquinone 8) (AMMQT8)
   2-Demethylmenaquinone 8 + S-Adenosyl-L-methionine + H+ -> S-Adenosyl-L-homocysteine + Menaquinol 8  (cytosol)
   Genes: WP_078081192.1

Cellulose Metabolism
1. Cellobiose phosphorylase (CEPA), EC 2.4.1.20
   Phosphate + Cellobiose <-> D-Glucose 1-phosphate + D-Glucose  (cytosol)
   Genes: WP_020878070.1

Other Amino Acid Metabolism
1. D amino acid oxidase (DALAOX), EC 1.4.3.3
   D-Alanine + H2O + O2 -> Hydrogen peroxide + Ammonium + Pyruvate  (cytosol)
   Genes: WP_020875849.1

Polyprenyl Metabolism
1. Decaprenyl synthase (DPPS), EC 2.5.1.91
   Farnesyl diphosphate + 7 Isopentenyl diphosphate -> 7 Diphosphate + All trans Decaprenyl diphosphate  (cytosol)
   Genes: WP_078081217.1
2. Undecaprenyl-diphosphate synthase (UDPDPS)
   Isopentenyl diphosphate + All trans Decaprenyl diphosphate -> Diphosphate + Undecaprenyl diphosphate  (cytosol)
   Genes: WP_078081217.1

Fatty Acid Metabolism
1. Fatty acid synthase  n C140 (FAS140), EC 2.3.1.85
   Dodecanoate (n-C12:0) + 3 H+ + Malonyl-CoA + 2 NADPH -> CO2 + CoA + H2O + 2 NADP+ + Tetradecanoate (n-C14:0)  (cytosol)
   Genes: WP_020878456.1
2. FAS200
   3 H+ + Malonyl-CoA + 2 NADPH + Octadecanoate (n-C18:0) -> CO2 + CoA + H2O + 2 NADP+ + Arachidic acid  (cytosol)

Fructose and mannose metabolism
1. D Fructose 1 phosphate D glyceraldehyde 3 phosphate lyase (FBA2), EC 4.1.2.13
   D-Fructose 1-phosphate <-> Dihydroxyacetone phosphate + D-Glyceraldehyde  (cytosol)
2. Mannose 1 phosphate guanylyltransferase (MAN1PT), EC 2.7.7.13
   GTP + H+ + D-Mannose 1-phosphate -> GDP-D-mannose + Diphosphate  (cytosol)
   Genes: WP_020875802.1

Glycine, serine and threonine metabolism
1. Glycine-cleavage complex (GCCa), EC 1.4.4.2
   Glycine + H+ + Lipoylprotein -> CO2 + S Aminomethyldihydrolipoylprotein  (cytosol)
   Genes: WP_020877284.1 and WP_020877285.1

One carbon pool by folate
1. Glycine cleavage complex (GCCb), EC 2.1.2.10
   5,6,7,8-Tetrahydrofolate + S Aminomethyldihydrolipoylprotein -> 5,10-Methylenetetrahydrofolate + Ammonium + Dihydrolipolprotein  (cytosol)
   Genes: WP_020877287.1 or (WP_020877286.1 and WP_020877287.1)

Glyoxylate Metabolism
1. Glycolate dehydrogenase (NAD) (GLYCLTDx), EC 1.1.1.79
   Glyoxylate + H+ + NADH -> Glycolate + NAD+  (cytosol)
   Genes: WP_078081385.1

Methylglyoxal Metabolism
1. Hydroxyacylglutathione hydrolase (GLYOX), EC 3.1.2.6
   H2O + (R)-S-Lactoylglutathione -> Reduced glutathione + H+ + D-Lactate  (cytosol)
   Genes: WP_020875579.1
2. Methylglyoxal synthase (MGSA), EC 4.2.3.3
   Dihydroxyacetone phosphate -> Methylglyoxal + Phosphate  (cytosol)
   Genes: none (spontaneous)

Calvin cycle/Pentose phosphate pathway
1. Glyoxalase I; Ni-dependent (GLYOX_1), EC 4.4.1.5
   (R)-S-Lactoylglutathione <-> Reduced glutathione + Methylglyoxal  (cytosol)

Nitrite metabolism
1. Hydroxylamine reductase (HAMR), EC 1.7.99.1
   2 H+ + NADH + Hydroxylamine -> H2O + NAD+ + Ammonium  (cytosol)
   Genes: WP_020876359.1
2. NTRARz
   Nitrate + Reduced thioredoxin -> H2O + Nitrite + Oxidized thioredoxin  (cytosol)
   Genes: WP_020875074.1

Butanoate metabolism
1. HCO3 equilibration reaction (HCO3E), EC 4.2.1.1
   CO2 + H2O <-> H+ + Bicarbonate  (cytosol)
   Genes: none (spontaneous)

Terpenoid backbone biosynthesis
1. Hydroxymethylglutaryl-CoA lyase (HMGL), EC 4.1.3.4
   Hydroxymethylglutaryl CoA -> Acetoacetate + Acetyl-CoA  (cytosol)
   Genes: WP_020876281.1

Channel-type facilitator
1. Potassium transport out via proton antiport (Kt3r)
   Potassium [cytosol] + H+ [extracellular space] -> H+ [cytosol] + Potassium [extracellular space]
   Genes: WP_020877642.1 or WP_020877644.1 or WP_020877645.1 or WP_020877646.1

Photosynthesis
1. Mehler reaction (MEHLER), EC 1.6.3.2
   H+ + NADPH + 0.5 O2 -> H2O + NADP+  (cytosol)
   Genes: WP_020876305.1 or WP_020877605.1

Mannitol Metabolism
1. Mannitol dehydrogenase (fructose) (MNLDH2), EC 1.1.1.67
   NAD+ + D-Mannitol -> D-Fructose + H+ + NADH  (cytosol)
   Genes: WP_020875584.1
2. Mannitol dehydrogenase (MNLDHr), EC 1.1.1.255
   NAD+ + D-Mannitol <-> H+ + D-Mannose + NADH  (cytosol)
   Genes: WP_020875584.1

Nicotinate and nicotinamide metabolism
1. NAPRTase (NAPRT), EC 2.4.2.11
   H+ + Nicotinate + 5-Phospho-alpha-D-ribose 1-diphosphate -> Nicotinate D-ribonucleotide + Diphosphate  (cytosol)
   Genes: WP_020876026.1

Other
1. Ammomnium proton dissociation (NH3c)
   H+ + Ammonia <-> Ammonium  (cytosol)
   Genes: none (spontaneous)

Biomass and maintenance functions
1. Nucleoside-triphosphatase (ATP) (NTP1), EC 3.6.4.9
   ATP + H2O -> ADP + H+ + Phosphate  (cytosol)
   Genes: WP_020875813.1 or WP_020876238.1 or WP_020878345.1
2. ATP maintenance requirement (ATPM), EC 3.6.1.15, 3.6.1.3, 3.6.1.5
   ATP + H2O -> ADP + H+ + Phosphate  (cytosol)
   Genes: none (spontaneous)

Nitrate Reduction Pathway
1. Nitrite Reductase (hydroxylamine forming) (NTRIR5)
   5 H+ + Nitrite + 2 Ferredoxin (reduced form 4:2) -> H2O + 2 Ferredoxin (oxidized form 4:2) + Hydroxylamine  (cytosol)

Putative Transporters
1. 3-phenylpropionate transport via proton symport, reversible (PPPNt2r)
   H+ [extracellular space] + Phenylpropanoate [extracellular space] <-> H+ [cytosol] + Phenylpropanoate [cytosol]
   Genes: WP_020877482.1

Glycogen and sucrose metabolism
1. Sucrose phosphate synthase (SPS), EC 2.4.1.14
   D-Fructose 6-phosphate + UDPglucose -> H+ + Sucrose 6-phosphate + UDP  (cytosol)
   Genes: WP_020876245.1

Alanine, aspartate and glutamate metabolism
1. Serine-pyruvate aminotransferase (SPTc), EC 2.6.1.51
   Pyruvate + L-Serine <-> L-Alanine + Hydroxypyruvate  (cytosol)
   Genes: WP_020878593.1

Oxidoreduction of electron transfer metabolites
1. Succinyl-coA reductase (NADPH) (SSCOARy), EC 1.2.1.76
   H+ + NADPH + Succinyl-CoA <-> CoA + NADP+ + Succinic semialdehyde  (cytosol)
   Genes: WP_020876788.1

SUCC transport
1. Succinate transport via ABC system (SUCCabc)
   ATP [cytosol] + H2O [cytosol] + Succinate [extracellular space] -> ADP [cytosol] + H+ [cytosol] + Phosphate [cytosol] + Succinate [cytosol]
   Genes: WP_020876123.1

Cofactor and Prosthetic Group Metabolism
1. Hydrogen peroxide reductase (thioredoxin) (THIORDXi), EC 1.11.1.16
   Hydrogen peroxide + Reduced thioredoxin -> 2 H2O + Oxidized thioredoxin  (cytosol)
   Genes: (WP_020875714.1 and WP_020877604.1) or (WP_020875987.1 and WP_020877604.1)

ATP-driven transport
1. L-threonine transport via ABC system (THRabc)
   ATP [cytosol] + H2O [cytosol] + L-Threonine [extracellular space] -> ADP [cytosol] + H+ [cytosol] + Phosphate [cytosol] + L-Threonine [cytosol]
   Genes: (WP_020876133.1 and WP_020877569.1 and WP_020877570.1 and WP_020877572.1 and WP_020877867.1) or (WP_020877567.1 and WP_020877864.1 and WP_020877865.1 and WP_020877866.1 and WP_020877867.1)

Thiamine metabolism
1. Thiaminase (TMN), EC 3.5.99.2
   H2O + Thiamin -> 4-Amino-5-hydroxymethyl-2-methylpyrimidine + 4-Methyl-5-(2-hydroxyethyl)-thiazole + H+  (cytosol)